Propanoate degradation in Campylobacter aviculae

Class: Organic acid metabolism. Proteins placed by automatic annotation (unreviewed entries).

Member: aconitate hydratase (EC 4.2.1.3); 2-methylisocitrate dehydratase (EC 4.2.1.99). Genes: CQA76_03990 (A0A4U7BKJ2)
  citrate = D-threo-isocitrate [RHEA:10336]
  (2S,3R)-3-hydroxybutane-1,2,3-tricarboxylate = 2-methyl-cis-aconitate + H2O [RHEA:17941]
